Rhizobium rhizogenes K599
=========================

Carbohydrate-active enzymes of this genome, by CAZy family (locus or protein name [GenBank protein]).
Taxonomy ID: 359
Lineage: cellular organisms; Bacteria; Pseudomonadati; Pseudomonadota; Alphaproteobacteria; Hyphomicrobiales; Rhizobiaceae; Martinezella
Glycoside Hydrolases (GH) in 49 proteins; GlycosylTransferases (GT) in 52 proteins; Polysaccharide Lyases (PL) in 1 proteins; Carbohydrate Esterases (CE) in 5 proteins; Carbohydrate-Binding Modules (CBM) in 6 proteins

GH1 (1): B0909_15145 [AQS63704.1]
GH2 (1): B0909_24900 [AXO68217.1]
GH3 (2): B0909_20330 [AQS64601.1]; B0909_04485 [AQS63165.1]
GH4 (2): B0909_14205 [AQS63539.1]; B0909_14180 [AQS63534.1]
GH8 (1): B0909_22245 [AQS64930.1]
GH10 (1): B0909_01100 [AQS61017.1]
GH13 (3): B0909_01595 [AQS61099.1]; B0909_18475 [AQS64276.1]; B0909_10655 [AQS63321.1]
GH15 (1): B0909_13610 [AQS63435.1]
GH16 (2): B0909_17490 [AQS64111.1]; B0909_20870 [AQS64691.1]
GH19 (1): B0909_08655 [AQS62302.1]
GH20 (1): B0909_25005 [AXO68235.1]
GH23 (4): B0909_02500 [AQS61257.1]; B0909_02525 [AQS61261.1]; B0909_08270 [AQS63253.1]; B0909_23125 [AQS65381.1]
GH24 (1): B0909_05125 [AQS61697.1]
GH25 (2): B0909_12345 [AQS62924.1]; B0909_02485 [AQS61255.1]
GH26 (1): B0909_22220 [AQS64926.1]
GH28 (2): B0909_22935 [AQS65377.1]; B0909_14725 [AQS63636.1]
GH31 (1): B0909_22350 [AQS64946.1]
GH32 (1): B0909_08710 [AQS63268.1]
GH33 (1): B0909_19345 [AQS64435.1]
GH42 (1): B0909_00055 [AQS60841.1]
GH51 (1): B0909_23065 [AQS65072.1]
GH88 (1): B0909_19240 [AQS64416.1]
GH102 (1): B0909_26265 [AXO68462.1]
GH103 (4): B0909_13035 [AQS63036.1]; B0909_02480 [AQS61254.1]; B0909_00485 [AQS60917.1]; B0909_19665 [AQS64492.1]
GH105 (2): B0909_22940 [AQS65049.1]; B0909_14720 [AQS63635.1]
GH108 (1): B0909_05735 [AQS61806.1]
GH154 (2): B0909_23045 [AQS65068.1]; B0909_19220 [AQS64412.1]
GHnc (3): rcorf121 [ABW33678.1]; B0909_10765 [AQS63326.1]; B0909_00695 [AQS63080.1]
GT1 (2): B0909_24985 [AXO68231.1]; B0909_24975 [AXO68230.1]
GT2 (12): B0909_17510 [AQS64115.1]; B0909_11265 [AQS63339.1]; B0909_01095 [AQS61016.1]; B0909_01090 [AQS61015.1]; B0909_22210 [AQS64924.1]; B0909_01995 [AQS63117.1]; B0909_17505 [AQS64114.1]; B0909_17475 [AQS64109.1]; B0909_17500 [AQS64113.1]; B0909_14550 [AQS63606.1]; B0909_22235 [AQS64928.1]; B0909_17465 [AQS64107.1]
GT2+GT4 (1): B0909_14560 [AQS63608.1]
GT4 (13): B0909_07215 [AQS62063.1]; B0909_10205 [AQS62563.1]; B0909_01585 [AQS61098.1]; B0909_20955 [AQS64705.1]; B0909_20940 [AQS64703.1]; B0909_20895 [AQS64694.1]; B0909_22425 [AQS64960.1]; B0909_02175 [AQS61202.1]; B0909_20890 [AQS65328.1]; B0909_20905 [AQS64696.1]; B0909_13660 [AQS63442.1]; B0909_24940 [AXO68224.1]; B0909_24980 (fragment) [AXO68511.1]
GT5 (1): B0909_17385 [AQS64092.1]
GT19 (1): B0909_06470 [AQS61941.1]
GT21 (1): B0909_03970 [AQS63151.1]
GT25 (2): B0909_02760 [AQS61304.1]; B0909_04005 [AQS61521.1]
GT26 (1): B0909_01080 [AQS61013.1]
GT28 (1): B0909_02600 [AQS61275.1]
GT30 (1): B0909_10005 [AQS62528.1]
GT32 (1): B0909_24950 [AXO68510.1]
GT35 (1): B0909_17370 [AQS64089.1]
GT51 (5): B0909_06690 [AQS61977.1]; B0909_20105 [AQS65306.1]; B0909_08780 [AQS62322.1]; B0909_12975 [AQS63027.1]; B0909_25645 [AXO68352.1]
GT84+GH189+GH94 (1): B0909_25695 [AXO68362.1]
GT107 (1): B0909_13670 [AQS63444.1]
GT119 (1): B0909_02595 (FtsW) [AQS61274.1]
GT121 (1): B0909_11250 [AQS63337.1]
GT140 (1): B0909_13665 [AQS63443.1]
GTnc (3): B0909_09865 [AQS63298.1]; B0909_10690 [AQS62643.1]; B0909_17495 [AQS64112.1]
PL33 (1): B0909_19255 [AQS64419.1]
CE4 (2): B0909_01420 [AQS61071.1]; B0909_00850 [AQS60976.1]
CE9 (2): B0909_16755 [AQS63990.1]; B0909_25065 (NagA) [AXO68247.1]
CE11 (1): B0909_02645 [AQS61283.1]
CBM48+GH13 (2): B0909_17395 [AQS64094.1]; B0909_17375 [AQS64090.1]
CBM50 (3): B0909_19710 [AQS64499.1]; B0909_08060 [AQS62208.1]; B0909_26405 (LysM) [AXO68488.1]
CBM50+CBM50 (1): B0909_04530 [AQS61607.1]